Organism: Oropetium thomaeum
Source: MapMan bin assignment (PLAZA 5.0)

Genes assigned to this bin (1):
- Ot_Chr1_g18459

MapMan bin: Chromatin organisation > nucleosome remodeling > SWR1 chromatin remodeling complex > methylation reader component MBD9
Identifier: 12.4.4.6
Parent bin: Chromatin organisation > nucleosome remodeling > SWR1 chromatin remodeling complex
